CTP biosynthesis via de novo pathway in Clostridium chauvoei JF4335

Class: Pyrimidine metabolism. Proteins placed by automatic annotation (unreviewed entries).

Sub-pathway: UDP from UMP (UMPK route)
Step 1 of 1: UMP kinase (EC 2.7.4.22). Genes: pyrH (CCH01_12350, S6EQV5)
  UMP + ATP = UDP + ADP [RHEA:24400]

Sub-pathway: CTP from UDP
Step 2 of 2: CTP synthase (glutamine hydrolyzing) (EC 6.3.4.2). Genes: pyrG (CCH01_23270, S6FC79)
  UTP + L-glutamine + ATP + H2O = CTP + L-glutamate + ADP + phosphate + 2 H(+) [RHEA:26426]
  L-glutamine + H2O = L-glutamate + NH4(+) [RHEA:15889]
  UTP + NH4(+) + ATP = CTP + ADP + phosphate + 2 H(+) [RHEA:16597]
